Pathway: Ovarian steroidogenesis - Mirounga leonina (Southern elephant seal)
KEGG pathway mlx04913
Organism: Mirounga leonina (Southern elephant seal) (Eukaryotes > Animals > Mammals > Carnivora)
Derived from the reference map by orthology, which does not show that the pathway is active here.
Class: Organismal Systems > Endocrine system

## Interactions and regulation (reference wiring, genes placed by orthology)
Key: -> activation, -| inhibition, => induced expression, =| repressed expression, --- binding, -+- dissociation, ..> indirect effect, -/- lost interaction, ... state change.
CGA/117997963 [LHB] -> LHCGR
LHCGR -> 118023087 [GNAS]/118024008 [GNAS]/118024010 [GNAS]
118023087 [GNAS]/118024008 [GNAS]/118024010 [GNAS] -> ADCY1 group (ADCY1, ADCY2, ADCY3, ADCY4, ADCY5, ADCY6, ADCY7, ADCY8, ADCY9); PLA2G4E group (PLA2G4E, PLA2G4F, PLA2G4D, PLA2G4A, 118003418 [PLA2G4])
ADCY1 group -> 3',5'-Cyclic AMP
3',5'-Cyclic AMP -> PRKACA/PRKACB; PLA2G4E group
PRKACA/PRKACB => STAR; 118025661 [CYP17A]; HSD3B2 (indirect effect)
INS -> INSR
IGF1 -> IGF1R
CGA/118015554 [FSHB] -> FSHR
FSHR -> 118023087 [GNAS]/118024008 [GNAS]/118024010 [GNAS]
PRKACA/PRKACB => 118003757 [CYP19A]; HSD17B2/118021623 [AKR1C3]/118021905 [AKR1C3]; HSD17B1/HSD17B7 (indirect effect)

## Genes
HSD17B1 (118024920): 17beta-estradiol 17-dehydrogenase [K00044; EC 1.1.1.62]
HSD3B2 (118000525): 3 beta-hydroxysteroid dehydrogenase/Delta 5-->4-isomerase type 2 [K00070; EC 1.1.1.145, 5.3.3.1]
ALOX5 (118023026): arachidonate 5-lipoxygenase [K00461; EC 1.13.11.34]
118003325: cholesterol monooxygenase (side-chain-cleaving) [K00498; EC 1.14.15.6]
118025661: steroid 17alpha-monooxygenase / 17alpha-hydroxyprogesterone deacetylase [K00512; EC 1.14.14.19, 1.14.14.32]
118021623: LOW QUALITY PROTEIN: aldo-keto reductase family 1 member C15-like [K04119; EC 1.1.1.51, 1.1.1.188, 1.1.1.213, 1.1.1.357]
118021905: aldo-keto reductase family 1 member C4-like isoform X1 [K04119; EC 1.1.1.51, 1.1.1.188, 1.1.1.213, 1.1.1.357]
FSHR (118008145): follicle-stimulating hormone receptor [K04247]
LHCGR (118007465): lutropin-choriogonadotropic hormone receptor [K04248]
PRKACA (118005070): cAMP-dependent protein kinase catalytic subunit alpha [K04345; EC 2.7.11.11]
PRKACB (118019227): cAMP-dependent protein kinase catalytic subunit beta isoform X1 [K04345; EC 2.7.11.11]
INS (118015656): insulin [K04526]
INSR (118005442): insulin receptor isoform X1 [K04527; EC 2.7.10.1]
118023087: guanine nucleotide-binding protein G(s) subunit alpha [K04632]
118024008: guanine nucleotide-binding protein G(s) subunit alpha [K04632]
118024010: guanine nucleotide-binding protein G(s) subunit alpha [K04632]
IGF1R (118023006): insulin-like growth factor 1 receptor isoform X1 [K05087; EC 2.7.10.1]
118015554: follitropin subunit beta [K05250]
IGF1 (117998812): insulin-like growth factor I isoform X1 [K05459]
BMP15 (118009019): bone morphogenetic protein 15 [K05498]
118003748: cytochrome P450 1A1 [K07408; EC 1.14.14.1]
118007783: cytochrome P450 1B1 [K07410; EC 1.14.14.1]
118020215: cytochrome P450 family 2 subfamily J [K07418; EC 1.14.14.1, 1.14.14.73, 1.14.14.74, 1.14.14.75]
118003757: aromatase [K07434; EC 1.14.14.14]
ADCY1 (118024512): adenylate cyclase type 1 [K08041; EC 4.6.1.1]
ADCY2 (118006264): adenylate cyclase type 2 [K08042; EC 4.6.1.1]
ADCY3 (118007652): adenylate cyclase type 3 isoform X1 [K08043; EC 4.6.1.1]
ADCY4 (118003693): adenylate cyclase type 4 isoform X1 [K08044; EC 4.6.1.1]
ADCY5 (118007016): adenylate cyclase type 5 [K08045; EC 4.6.1.1]
ADCY6 (118008901): adenylate cyclase type 6 isoform X1 [K08046; EC 4.6.1.1]
ADCY7 (118023800): adenylate cyclase type 7 isoform X1 [K08047; EC 4.6.1.1]
ADCY8 (118015219): adenylate cyclase type 8 [K08048; EC 4.6.1.1]
ADCY9 (118021775): adenylate cyclase type 9 isoform X1 [K08049; EC 4.6.1.1]
117997963: lutropin subunit beta [K08521]
CGA (118000682): glycoprotein hormones alpha chain [K08522]
PTGS2 (118013715): prostaglandin G/H synthase 2 [K11987; EC 1.14.99.1]
LDLR (118005983): low-density lipoprotein receptor isoform X1 [K12473]
HSD17B2 (118023526): 17beta-estradiol 17-dehydrogenase / 3alpha(17beta)-hydroxysteroid dehydrogenase (NAD+) [K13368; EC 1.1.1.62, 1.1.1.239]
HSD17B7 (118014038): 17beta-estradiol 17-dehydrogenase / 3beta-hydroxysteroid 3-dehydrogenase [K13373; EC 1.1.1.62, 1.1.1.270]
SCARB1 (118018382): scavenger receptor class B member 1 isoform X1 [K13885]
PLA2G4E (118003270): cytosolic phospholipase A2 epsilon [K16342; EC 3.1.1.4]
PLA2G4F (118003295): cytosolic phospholipase A2 zeta [K16342; EC 3.1.1.4]
118003418: cytosolic phospholipase A2 [K16342; EC 3.1.1.4]
PLA2G4D (118003546): cytosolic phospholipase A2 delta [K16342; EC 3.1.1.4]
PLA2G4A (118014408): cytosolic phospholipase A2 [K16342; EC 3.1.1.4]
BMP6 (118027440): bone morphogenetic protein 6 [K16620]
STAR (118009964): steroidogenic acute regulatory protein, mitochondrial [K16931]
